Organism: Pectinatus brassicae. Proteins placed by automatic annotation (unreviewed entries).

Sub-pathway: AMP from IMP
Step 1 of 2: adenylosuccinate synthase (EC 6.3.4.4). Genes: purA (HNR32_000347, A0A840UQF3)
  IMP + L-aspartate + GTP = N(6)-(1,2-dicarboxyethyl)-AMP + GDP + phosphate + 2 H(+) [RHEA:15753]
Step 2 of 2: adenylosuccinate lyase (EC 4.3.2.2). Genes: HNR32_000346 (A0A840ULV6)
  (2S)-2-[5-amino-1-(5-phospho-beta-D-ribosyl)imidazole-4-carboxamido]succinate = 5-amino-1-(5-phospho-beta-D-ribosyl)imidazole-4-carboxamide + fumarate [RHEA:23920]
  N(6)-(1,2-dicarboxyethyl)-AMP = fumarate + AMP [RHEA:16853]

Pathway: AMP biosynthesis via de novo pathway (purine metabolism) in Pectinatus brassicae.
